EMBL GEMs Thermodesulfobacterium geofontis OPF15: Glycolysis / Gluconeogenesis
Organism: Thermodesulfobacterium geofontis OPF15
15 reactions and 14 genes.
The model file names no subsystems; reactions are grouped by the subsystem or pathway that their identifiers have in BiGG, VMH, KEGG or MetaCyc, so a group may be only a fragment of its pathway.

1. Alcohol dehydrogenase (ethanol, NADP) (ALCD2y), EC 1.1.1.1, 1.1.1.184, 1.1.1.2
   Ethanol + NADP+ <-> Acetaldehyde + H+ + NADPH  (cytosol)
   Genes: WP_013909058.1

2. Enolase (ENO), EC 4.2.1.11
   D-Glycerate 2-phosphate <-> H2O + Phosphoenolpyruvate  (cytosol)
   Genes: WP_013908944.1

3. Pyruvate kinase (PYK), EC 2.7.1.40
   ADP + H+ + Phosphoenolpyruvate -> ATP + Pyruvate  (cytosol)
   Genes: WP_013909834.1

4. Pyruvate-ferredoxin oxidoreductase (POR_syn), EC 1.2.7.1, 1.2.7.11
   CoA + Pyruvate + 2 Oxidized ferredoxin -> Acetyl-CoA + CO2 + H+ + 2 Reduced ferredoxin  (cytosol)

5. Phosphoenolpyruvate synthase (PPS), EC 2.7.9.2
   ATP + H2O + Pyruvate -> AMP + 2 H+ + Phosphoenolpyruvate + Phosphate  (cytosol)
   Genes: WP_013908925.1

6. Hexokinase (D-glucose:ATP) (HEX1), EC 2.7.1.2
   ATP + D-Glucose -> ADP + D-Glucose 6-phosphate + H+  (cytosol)
   Genes: WP_013909215.1

7. Glucose-6-phosphate isomerase (PGI), EC 5.3.1.9
   D-Glucose 6-phosphate <-> D-Fructose 6-phosphate  (cytosol)
   Genes: WP_013909108.1

8. Phosphoglycerate mutase (PGM), EC 5.4.2.12
   D-Glycerate 2-phosphate <-> 3-Phospho-D-glycerate  (cytosol)
   Genes: WP_013909646.1 or WP_013910389.1

9. Phosphoglycerate kinase (PGK), EC 2.7.2.3
   3-Phospho-D-glycerate + ATP <-> 3-Phospho-D-glyceroyl phosphate + ADP  (cytosol)
   Genes: WP_013908921.1

10. Glyceraldehyde-3-phosphate dehydrogenase (GAPD), EC 1.2.1.59
   Glyceraldehyde 3-phosphate + NAD+ + Phosphate <-> 3-Phospho-D-glyceroyl phosphate + H+ + NADH  (cytosol)
   Genes: WP_013910165.1

11. Glyceraldehyde-3-phosphate dehydrogenase (NAD(P)+) (phosphorylating) (GAPDi_nadp), EC 1.2.1.59
   3-Phospho-D-glyceroyl phosphate + H+ + NADPH -> Glyceraldehyde 3-phosphate + NADP+ + Phosphate  (cytosol)
   Genes: WP_013910165.1

12. Triose-phosphate isomerase (TPI), EC 5.3.1.1
   Dihydroxyacetone phosphate <-> Glyceraldehyde 3-phosphate  (cytosol)
   Genes: WP_013908921.1

13. Glycogen phosphorylase (GLCP)
   Glycogen + Phosphate -> D-Glucose 1-phosphate  (cytosol)
   Genes: WP_013909093.1 or WP_013909096.1

14. Glucose-1-phosphate adenylyltransferase (GLGC), EC 2.7.7.27
   ATP + D-Glucose 1-phosphate + H+ -> ADPglucose + Diphosphate  (cytosol)
   Genes: WP_013910286.1

15. Glycogen synthase (ADPGlc) (GLCS1), EC 2.4.1.21
   ADPglucose -> ADP + Glycogen + H+  (cytosol)
   Genes: WP_013909284.1

Genes: WP_013909058.1, WP_013908944.1, WP_013910165.1, WP_013909093.1, WP_013909096.1, WP_013909284.1, WP_013910286.1, WP_013909215.1, WP_013909108.1, WP_013908921.1, WP_013909646.1, WP_013910389.1, WP_013908925.1, WP_013909834.1